Pyruvate metabolism in Lachnospiraceae nov ERR1022431
Subsystem of AGORA2 Lachnospiraceae nov ERR1022431, a genome-scale metabolic model of Lachnospiraceae nov ERR1022431, version 2.01. It holds 17 reactions and 17 genes.
Reactions are grouped by the subsystem they have in other AGORA2 strains.

1. aldehyde dehydrogenase (aminoacetaldehyde, nad[c]), EC 1.2.1.3
   Aminoacetaldehyde + H2O + NAD+ <=> Glycine + 2 H+ + NADH  (cytoplasm)
   Genes: ERR1022431.contigs.RAST.CDS.654

2. alcohol dehydrogenase (glycerol), EC 1.1.1.1
   D-Glyceraldehyde + H+ + NADH <=> Glycerol + NAD+  (cytoplasm)
   Genes: ERR1022431.contigs.RAST.CDS.655

3. Hydroxyacylglutathione Hydrolase, EC 3.1.2.6
   H2O + (R)-S-lactoylglutathionate(1-) => Reduced glutathione + H+ + D-lactate  (cytoplasm)
   Genes: ERR1022431.contigs.RAST.CDS.3761

4. D-Lactate dehydrogenase irreversible, EC 1.1.2.4, 1.1.2.5
   2 Ferricytochrome c + D-lactate => 2 Ferrocytochrome C + 2 H+ + Pyruvate  (cytoplasm)
   Genes: ERR1022431.contigs.RAST.CDS.171

5. D-Lactate Dehydrogenase, EC 1.1.1.28
   D-lactate + NAD+ <=> H+ + NADH + Pyruvate  (cytoplasm)
   Genes: ERR1022431.contigs.RAST.CDS.171

6. pyruvate formate lyase, EC 2.3.1.54
   CoA + Pyruvate => Acetyl-CoA + Formate  (cytoplasm)
   Genes: ERR1022431.contigs.RAST.CDS.2801 or ERR1022431.contigs.RAST.CDS.2802

7. Acetyl-CoA:carbon-dioxide ligase (ADP-forming), EC 6.4.1.2
   Acetyl-CoA + Carboxybiotin-carboxyl-carrier protein => Holocarboxylase (biotin covalent bound to Lys residue of apoC) + Malonyl-CoA  (cytoplasm)
   Genes: (ERR1022431.contigs.RAST.CDS.424 or ERR1022431.contigs.RAST.CDS.1159) and ERR1022431.contigs.RAST.CDS.424

8. Pyruvate-flavodoxin oxidoreductase (EC 1.2.7.-), EC 1.2.7.1
   Acetyl-CoA + CO2 + Reduced ferredoxin <=> CoA + Oxidized ferredoxin + H+ + Pyruvate  (cytoplasm)
   Genes: ERR1022431.contigs.RAST.CDS.1968

9. phosphotransacetylase, EC 2.3.1.8
   Acetyl-CoA + phosphate <=> Acetyl phosphate + CoA  (cytoplasm)
   Genes: ERR1022431.contigs.RAST.CDS.184

10. acetate kinase, EC 2.7.2.1
   Acetate + ATP <=> Acetyl phosphate + ADP  (cytoplasm)
   Genes: ERR1022431.contigs.RAST.CDS.185

11. acylphosphatase (2), EC 3.6.1.7
   Acetyl phosphate + H2O => Acetate + H+ + phosphate  (cytoplasm)
   Genes: ERR1022431.contigs.RAST.CDS.1915

12. D-lactate dehydrogenase, EC 1.1.2.4
   D-lactate + Ubiquinone-8 => Pyruvate + Ubiquinol-8  (cytoplasm)
   Genes: ERR1022431.contigs.RAST.CDS.171

13. L-Lactate dehydrogenase, irreversible
   2 Ferricytochrome c + L-lactate => 2 Ferrocytochrome C + 2 H+ + Pyruvate  (cytoplasm)
   Genes: ERR1022431.contigs.RAST.CDS.2162

14. L-Lactate dehydrogenase (ubiquinone), EC 1.1.2.3
   L-lactate + Ubiquinone-8 => Pyruvate + Ubiquinol-8  (cytoplasm)
   Genes: ERR1022431.contigs.RAST.CDS.2162

15. L-Lactate dehydrogenase (menaquinone), EC 1.1.2.3
   L-lactate + Menaquinone 8 => Menaquinol 8 + Pyruvate  (cytoplasm)
   Genes: ERR1022431.contigs.RAST.CDS.2162

16. Malic Enzyme (NADP), EC 1.1.1.40
   L-malate + NADP+ => CO2 + NADPH + Pyruvate  (cytoplasm)
   Genes: ERR1022431.contigs.RAST.CDS.1514

17. Methylglyoxal Synthase, EC 4.2.3.3
   Dihydroxyacetone phosphate => methylglyoxal + phosphate  (cytoplasm)
   Genes: ERR1022431.contigs.RAST.CDS.581 or ERR1022431.contigs.RAST.CDS.3086 or ERR1022431.contigs.RAST.CDS.2101

Genes: ERR1022431.contigs.RAST.CDS.654, ERR1022431.contigs.RAST.CDS.424, ERR1022431.contigs.RAST.CDS.1159, ERR1022431.contigs.RAST.CDS.185, ERR1022431.contigs.RAST.CDS.1915, ERR1022431.contigs.RAST.CDS.655, ERR1022431.contigs.RAST.CDS.171, ERR1022431.contigs.RAST.CDS.3761, ERR1022431.contigs.RAST.CDS.2162, ERR1022431.contigs.RAST.CDS.1514, ERR1022431.contigs.RAST.CDS.581, ERR1022431.contigs.RAST.CDS.3086, ERR1022431.contigs.RAST.CDS.2101, ERR1022431.contigs.RAST.CDS.2801, ERR1022431.contigs.RAST.CDS.2802, ERR1022431.contigs.RAST.CDS.1968, ERR1022431.contigs.RAST.CDS.184